Organism: Aquirufa rosea. Proteins placed by automatic annotation (unreviewed entries).

Sub-pathway: 5,6,7,8-tetrahydrofolate from 7,8-dihydrofolate
Step 1 of 1: dihydrofolate reductase (EC 1.5.1.3). Genes: ESB04_04490 (A0A4Q1C1D2)
  (6S)-5,6,7,8-tetrahydrofolate + NADP(+) = 7,8-dihydrofolate + NADPH + H(+) [RHEA:15009]

Not placed at a step:
Other members. Genes: folK (ESB04_04435, A0A4Q1C179)

Pathway: tetrahydrofolate biosynthesis (cofactor biosynthesis) in Aquirufa rosea.
